DNA damage response > homologous recombination repair (HR) > exonuclease (EXO1)
Brassica oleracea, MapMan bin assignment (PLAZA 5.0)

Identifier: 14.3.4
Parent bin: DNA damage response > homologous recombination repair (HR)

Genes assigned to this bin (2):
- BolC8t49472H
- BolC7t42094H
